Myo-inositol biosynthesis in Rhodotorula toruloides

Class: Polyol metabolism. Proteins placed by automatic annotation (unreviewed entries).

Sub-pathway: myo-inositol from D-glucose 6-phosphate
Step 1 of 2: inositol-3-phosphate synthase (EC 5.5.1.4). Genes: FGENESH: predicted gene_12.62 (BN2166_0059020, A0A0K3CS79)
  D-glucose 6-phosphate = 1D-myo-inositol 3-phosphate [RHEA:10716]
Step 2 of 2: inositol-phosphate phosphatase (EC 3.1.3.25). Genes: FGENESH: predicted gene_4.181 (BN2166_0024050, A0A0K3C9V6), FGENESH: predicted gene_9.79 (BN2166_0047330, A0A0K3CJP0)
  a myo-inositol phosphate + H2O = myo-inositol + phosphate [RHEA:24056]
